L-homocysteine biosynthesis in Segetibacter aerophilus

Class: Amino-acid biosynthesis. Proteins placed by automatic annotation (unreviewed entries).

Sub-pathway: L-homocysteine from S-adenosyl-L-homocysteine
Step 1 of 1: adenosylhomocysteinase (EC 3.13.2.1). Genes: ahcY (SAE01_26720, A0A512BDY7)
  S-adenosyl-L-homocysteine + H2O = L-homocysteine + adenosine [RHEA:21708]
